Carbohydrate-active enzymes of one genome, by CAZy family (locus or protein name [GenBank protein]).
Glycoside Hydrolases (GH) in 50 proteins; GlycosylTransferases (GT) in 44 proteins; Polysaccharide Lyases (PL) in 7 proteins; Carbohydrate Esterases (CE) in 11 proteins; Carbohydrate-Binding Modules (CBM) in 27 proteins

GH1 (3): D0808_05945 [QFY80948.1]; D0808_01715 [QFY83732.1]; D0808_02170 [QFY80314.1]
GH3 (1): D0808_03790 [QFY80571.1]
GH4 (4): D0808_01370 [QFY80163.1]; D0808_07145 [QFY81165.1]; D0808_17930 [QFY83155.1]; D0808_06640 [QFY81073.1]
GH5+CBM3 (1): D0808_12405 [QFY82138.1]
GH11 (1): D0808_12810 [QFY82210.1]
GH13 (4): D0808_20260 [QFY83569.1]; D0808_18565 [QFY83254.1]; D0808_06960 (TreC) [QFY81129.1]; D0808_04400 [QFY80678.1]
GH13+CBM26 (1): D0808_04505 [QFY80698.1]
GH16 (1): D0808_01620 [QFY80211.1]
GH18 (2): D0808_19990 [QFY83517.1]; D0808_10145 [QFY81713.1]
GH23 (2): D0808_12920 [QFY82225.1]; D0808_08950 [QFY83788.1]
GH25+CBM50+CBM50 (1): D0808_15540 [QFY82711.1]
GH26 (1): D0808_05965 [QFY80952.1]
GH30 (1): D0808_12415 [QFY82140.1]
GH32 (3): D0808_20210 [QFY83560.1]; D0808_16030 [QFY82800.1]; D0808_01070 [QFY80110.1]
GH32+CBM66 (1): D0808_16245 [QFY82835.1]
GH42 (2): D0808_06615 [QFY81068.1]; D0808_20045 [QFY83527.1]
GH43 (2): D0808_01770 [QFY80235.1]; D0808_17185 [QFY83013.1]
GH43+CBM6 (1): D0808_12420 [QFY82141.1]
GH43+CBM91 (1): D0808_12105 [QFY82084.1]
GH46 (1): D0808_16170 [QFY82821.1]
GH51 (2): D0808_17030 [QFY82983.1]; D0808_17140 [QFY83005.1]
GH53 (1): D0808_20040 [QFY83526.1]
GH65 (1): D0808_20265 [QFY83570.1]
GH68 (1): levansucrase (SacB) [QAV52917.1]
GH73 (2): D0808_18465 [QFY83235.1]; D0808_20905 [QFY83686.1]
GH105 (2): D0808_06575 [QFY81060.1]; D0808_17845 [QFY83140.1]
GH126 (1): D0808_05165 [QFY80818.1]
GH171 (1): D0808_03785 [QFY80570.1]
GT1 (3): D0808_13080 [QFY82256.1]; D0808_05885 [QFY80937.1]; D0808_09310 [QFY81554.1]
GT2 (14): D0808_01040 [QFY80104.1]; D0808_20125 [QFY83543.1]; D0808_06725 [QFY81086.1]; D0808_20840 [QFY83675.1]; D0808_20760 [QFY83662.1]; D0808_07320 [QFY81200.1]; D0808_05180 [QFY80820.1]; D0808_13280 [QFY82294.1]; D0808_09935 [QFY81673.1]; D0808_20140 [QFY83546.1]; D0808_20115 [QFY83541.1]; D0808_20845 [QFY83676.1]; D0808_01000 [QFY80096.1]; D0808_09680 [QFY81625.1]
GT4 (9): D0808_20880 [QFY83681.1]; D0808_15020 [QFY82615.1]; D0808_20145 [QFY83547.1]; D0808_18240 [QFY83216.1]; D0808_20135 [QFY83545.1]; D0808_13720 (BshA) [QFY82377.1]; D0808_20755 (fragment) [QFY83894.1]; D0808_18225 [QFY83213.1]; D0808_20780 [QFY83665.1]
GT5 (1): D0808_18260 (GlgA) [QFY83220.1]
GT8 (1): D0808_01280 [QFY80148.1]
GT26 (1): D0808_20890 [QFY83683.1]
GT28 (3): D0808_09915 [QFY81670.1]; D0808_13430 [QFY82324.1]; D0808_10890 (MurG) [QFY81854.1]
GT35 (1): D0808_18255 [QFY83219.1]
GT51 (4): D0808_08200 [QFY81347.1]; D0808_18680 [QFY83275.1]; D0808_13650 [QFY82364.1]; D0808_00795 [QFY80057.1]
GT119 (3): D0808_01110 [QFY80117.1]; D0808_10885 (SpovE) [QFY81853.1]; D0808_10695 [QFY81817.1]
GT122 (1): D0808_20130 [QFY83544.1]
GTnc (3): D0808_06730 [QFY81087.1]; D0808_00970 [QFY80090.1]; D0808_06720 [QFY81085.1]
PL1 (2): D0808_06845 [QFY81108.1]; D0808_12705 [QFY82194.1]
PL3 (1): D0808_20480 [QFY83609.1]
PL9 (1): D0808_00235 [QFY79955.1]
PL11 (2): D0808_06600 [QFY81065.1]; D0808_06605 [QFY81066.1]
PL26 (1): D0808_06620 [QFY81069.1]
CE4 (5): D0808_07040 [QFY81145.1]; D0808_09250 [QFY81542.1]; D0808_03600 [QFY80562.1]; D0808_07960 [QFY81302.1]; D0808_11635 [QFY81999.1]
CE7 (1): D0808_04575 [QFY80711.1]
CE9 (1): D0808_20510 (NagA) [QFY83615.1]
CE12 (3): D0808_01645 [QFY80216.1]; D0808_06585 [QFY81062.1]; D0808_06610 [QFY81067.1]
CE14 (1): D0808_13725 (Bshb1) [QFY82378.1]
CBM34+GH13 (1): D0808_20290 [QFY83575.1]
CBM48+GH13 (1): D0808_18275 (GlgB) [QFY83223.1]
CBM50 (10): D0808_09435 [QFY81577.1]; D0808_09575 [QFY81604.1]; D0808_10135 [QFY81711.1]; D0808_16810 [QFY82942.1]; D0808_10285 [QFY83801.1]; D0808_14000 [QFY82430.1]; D0808_09640 [QFY81617.1]; D0808_15605 [QFY82724.1]; D0808_16670 [QFY82914.1]; D0808_10140 [QFY81712.1]
CBM50+CBM50 (1): D0808_12960 [QFY82233.1]
CBM50+CBM50+CBM50 (1): D0808_07845 [QFY81281.1]
CBM50+CBM50+CBM50+CBM50 (1): D0808_13075 [QFY82255.1]
CBM50+CBM50+CBM50+CBM50+CBM50 (1): D0808_07820 [QFY81276.1]
CBM50+CBM50+GH18 (2): D0808_05880 [QFY80936.1]; D0808_02780 [QFY80422.1]
CBM63 (1): D0808_12695 [QFY82192.1]
CBM68+CBM48+GH13 (1): D0808_17755 (PulA) [QFY83123.1]

This is Bacillus subtilis MENO2.